Organism: Aegilops tauschii
Source: PlantRegMap
Method: promoter scan with the factor's binding motif, no further support

Genes with the motif in their promoter (228):
EPlATAG00000000404, EPlATAG00000000560, EPlATAG00000000585, EPlATAG00000000634, EPlATAG00000001029, EPlATAG00000001090, EPlATAG00000001230, EPlATAG00000001413, EPlATAG00000001432, EPlATAG00000001552, EPlATAG00000001579, EPlATAG00000001623, EPlATAG00000001636, EPlATAG00000001766, EPlATAG00000001834, EPlATAG00000001836, EPlATAG00000001991, EPlATAG00000002215, EPlATAG00000002333, EPlATAG00000002350, EPlATAG00000002464, EPlATAG00000002511, EPlATAG00000002543, EPlATAG00000002593, EPlATAG00000002614,
EPlATAG00000002974, EPlATAG00000003042, EPlATAG00000003112, EPlATAG00000010033, EPlATAG00000010053, EPlATAG00000010058, EPlATAG00000010092, F775_00016, F775_00048, F775_00144, F775_00188, F775_00212, F775_00317, F775_00536, F775_00943, F775_01097, F775_01237, F775_01635, F775_01794, F775_01847, F775_02069, F775_02512, F775_02915, F775_03060, F775_03278,
F775_03496, F775_03528, F775_03939, F775_03988, F775_04087, F775_04420, F775_04440, F775_04497, F775_04535, F775_04540, F775_04577, F775_04865, F775_05035, F775_05046, F775_05225, F775_05561, F775_05680, F775_05756, F775_05990, F775_06350, F775_06733, F775_06890, F775_06919, F775_06996, F775_07101,
F775_07179, F775_07223, F775_07245, F775_07517, F775_07741, F775_08125, F775_08238, F775_08252, F775_08534, F775_08596, F775_08731, F775_08741, F775_08789, F775_08925, F775_09084, F775_09322, F775_09551, F775_09578, F775_10187, F775_10228, F775_10725, F775_10949, F775_10967, F775_11059, F775_11194,
F775_11298, F775_11329, F775_11394, F775_11711, F775_12034, F775_12039, F775_12195, F775_12871, F775_13025, F775_13170, F775_13419, F775_13644, F775_13810, F775_13926, F775_14269, F775_14314, F775_14318, F775_14319, F775_14468, F775_14846, F775_14894, F775_15067, F775_15450, F775_15650, F775_16139,
F775_16192, F775_16408, F775_16981, F775_17035, F775_17193, F775_17281, F775_17549, F775_17852, F775_17891, F775_17961, F775_18224, F775_18425, F775_18496, F775_18778, F775_18944, F775_19093, F775_19384, F775_19696, F775_19873, F775_20339, F775_20407, F775_20811, F775_20814, F775_20824, F775_20843,
F775_20846, F775_20908, F775_21216, F775_21354, F775_21559, F775_21711, F775_21826, F775_22045, F775_22397, F775_22632, F775_22634, F775_22751, F775_23011, F775_23034, F775_23359, F775_23414, F775_23445, F775_23524, F775_23707, F775_23789, F775_24137, F775_24509, F775_24673, F775_24733, F775_25236,
F775_25650, F775_25660, F775_25832, F775_25833, F775_25944, F775_25951, F775_26225, F775_26532, F775_26695, F775_26709, F775_26718, F775_26752, F775_26759, F775_26760, F775_27053, F775_27247, F775_27546, F775_27591, F775_28305, F775_28438, F775_28712, F775_28936, F775_30256, F775_30333, F775_30368,
F775_30679, F775_30735, F775_30830, F775_30936, F775_31290, F775_31475, F775_31792, F775_31837, F775_32094, F775_32176, F775_32765, F775_32928, F775_42662, F775_42707, F775_42923, F775_43021, F775_43022, F775_43261, F775_43403, F775_43487, F775_43671, F775_52219, F775_52287, F775_52306, F775_52316,
F775_52371, F775_52493, F775_52527

Regulon: F775_27736 targets
